Entner-Doudoroff pathway in Roseicitreum antarcticum

Class: Carbohydrate metabolism. Proteins placed by automatic annotation (unreviewed entries).

Member: phosphogluconate dehydratase (EC 4.2.1.12). Genes: edd (SAMN04488238_108143, A0A1H3BS39)
  6-phospho-D-gluconate = 2-dehydro-3-deoxy-6-phospho-D-gluconate + H2O [RHEA:17277]
